7,8-dihydroneopterin triphosphate biosynthesis in Salinicola corii

Class: Cofactor biosynthesis. Proteins placed by automatic annotation (unreviewed entries).

Sub-pathway: 7,8-dihydroneopterin triphosphate from GTP
Step 1 of 1: GTP cyclohydrolase I (EC 3.5.4.16). Genes: folE (F0A16_03115, A0A640WJH4)
  GTP + H2O = 7,8-dihydroneopterin 3'-triphosphate + formate + H(+) [RHEA:17473]
